Pyrimidine metabolism in Cryobacterium flavum CGMCC 1 11215
Subsystem of EMBL GEMs Cryobacterium flavum CGMCC 1 11215, a genome-scale metabolic model of Cryobacterium flavum CGMCC 1 11215. It holds 5 reactions and 3 genes.
The model file names no subsystems; reactions are grouped by the subsystem or pathway that their identifiers have in BiGG, VMH, KEGG or MetaCyc, so a group may be only a fragment of its pathway.

- CTP + H+ + H2O -> Ammonium + UTP in the cytosol. DCTP deaminase (EC 3.5.4.13), encoded by WP_092338284.1.
- Cytosine + Alpha-D-Ribose 1-phosphate -> Cytidine + Phosphate in the cytosol. Pyrimidine-nucleoside phosphorylase (cytosine) (EC 2.4.2.2), no gene assigned.
- Cytidine + ITP -> CMP + H+ + IDP in the cytosol. ITP:cytidine 5'-phosphotransferase (EC 2.7.1.48), encoded by WP_092340285.1.
- DUMP + H+ + 5,10-Methylenetetrahydrofolate + NADPH -> DTMP + NADP+ + 5,6,7,8-Tetrahydrofolate in the cytosol. Thymidylate synthase (FAD dependent) (EC 2.1.1.148), encoded by WP_092341029.1.
- ITP + Uridine -> H+ + IDP + UMP in the cytosol. Uridine kinase (ITP:Uridine) (EC 2.7.1.48), encoded by WP_092340285.1.